Propanoate degradation in Nocardia transvalensis

Class: Organic acid metabolism. Proteins placed by automatic annotation (unreviewed entries).

Member: aconitate hydratase (EC 4.2.1.3); 2-methylisocitrate dehydratase (EC 4.2.1.99). Genes: BJY24_005191 (A0A7W9UKB2)
  citrate = D-threo-isocitrate [RHEA:10336]
  (2S,3R)-3-hydroxybutane-1,2,3-tricarboxylate = 2-methyl-cis-aconitate + H2O [RHEA:17941]
Member: methylisocitrate lyase (EC 4.1.3.30). Genes: BJY24_005086 (A0A7W9UK75)
  (2S,3R)-3-hydroxybutane-1,2,3-tricarboxylate = pyruvate + succinate [RHEA:16809]
Member: 2-methylisocitrate dehydratase (EC 4.2.1.99). Genes: leuC (BJY24_000542, A0A7W9P945)
  (2S,3R)-3-hydroxybutane-1,2,3-tricarboxylate = 2-methyl-cis-aconitate + H2O [RHEA:17941]
